Pathway: Fatty acid biosynthesis - Salinimonas iocasae
KEGG pathway salk00061
Organism: Salinimonas iocasae (Prokaryotes > Bacteria > other Gammaproteobacteria > Salinimonas)
The steps and any description are KEGG's general ones. This genome's genes are matched to them by orthology.
Class: Metabolism > Lipid metabolism

Fatty acid biosynthesis, elongation (module M00083, complete in this genome):
Step 1: Acetyl-[acyl-carrier protein] + Malonyl-[acyl-carrier protein] => Acetoacetyl-[acp]. Acetyl-[acyl-carrier protein] + Malonyl-[acyl-carrier protein] <=> Acetoacetyl-[acp] + CO2 + Acyl-carrier protein (R04355, EC 2.3.1.179, 2.3.1.41). Catalysed by 3-oxoacyl-[acyl-carrier-protein] synthase I: fabB (FBQ74_06510); 3-oxoacyl-[acyl-carrier-protein] synthase II: fabF (FBQ74_09745).
Step 2: Acetoacetyl-[acp] <=> (3R)-3-Hydroxybutanoyl-[acyl-carrier protein]. (3R)-3-Hydroxybutanoyl-[acyl-carrier protein] + NADP+ <=> Acetoacetyl-[acp] + NADPH + H+ (R04533, EC 1.1.1.100). Catalysed by 3-oxoacyl-[acyl-carrier protein] reductase: fabG (FBQ74_09755).
Step 3: (3R)-3-Hydroxybutanoyl-[acyl-carrier protein] <=> But-2-enoyl-[acyl-carrier protein]. (3R)-3-Hydroxybutanoyl-[acyl-carrier protein] <=> But-2-enoyl-[acyl-carrier protein] + H2O (R04428, EC 4.2.1.59). Catalysed by 3-hydroxyacyl-[acyl-carrier protein] dehydratase / trans-2-decenoyl-[acyl-carrier protein] isomerase: fabA (FBQ74_08215); 3-hydroxyacyl-[acyl-carrier-protein] dehydratase: fabZ (FBQ74_12895).
Step 4: But-2-enoyl-[acyl-carrier protein] <=> Butyryl-[acp]. Butyryl-[acp] + NAD+ <=> But-2-enoyl-[acyl-carrier protein] + NADH + H+ (R04429, EC 1.3.1.9). Catalysed by enoyl-[acyl-carrier protein] reductase / trans-2-enoyl-CoA reductase (NAD+): FBQ74_02750.
Step 5: Butyryl-[acp] + Malonyl-[acyl-carrier protein] => 3-Oxohexanoyl-[acp]. Butyryl-[acp] + Malonyl-[acyl-carrier protein] <=> 3-Oxohexanoyl-[acp] + CO2 + Acyl-carrier protein (R04952, EC 2.3.1.179, 2.3.1.41). Catalysed by 3-oxoacyl-[acyl-carrier-protein] synthase I: fabB; 3-oxoacyl-[acyl-carrier-protein] synthase II: fabF.
Step 6: 3-Oxohexanoyl-[acp] <=> (3R)-3-Hydroxyhexanoyl-[acyl-carrier protein]. (3R)-3-Hydroxyhexanoyl-[acyl-carrier protein] + NADP+ <=> 3-Oxohexanoyl-[acp] + NADPH + H+ (R04953, EC 1.1.1.100). Catalysed by 3-oxoacyl-[acyl-carrier protein] reductase: fabG.
Step 7: (3R)-3-Hydroxyhexanoyl-[acyl-carrier protein] <=> trans-Hex-2-enoyl-[acp]. (3R)-3-Hydroxyhexanoyl-[acyl-carrier protein] <=> trans-Hex-2-enoyl-[acp] + H2O (R04954, EC 4.2.1.59). Catalysed by 3-hydroxyacyl-[acyl-carrier protein] dehydratase / trans-2-decenoyl-[acyl-carrier protein] isomerase: fabA; 3-hydroxyacyl-[acyl-carrier-protein] dehydratase: fabZ.
Step 8: trans-Hex-2-enoyl-[acp] <=> Hexanoyl-[acp]. Hexanoyl-[acp] + NAD+ <=> trans-Hex-2-enoyl-[acp] + NADH + H+ (R04955, EC 1.3.1.9). Catalysed by enoyl-[acyl-carrier protein] reductase / trans-2-enoyl-CoA reductase (NAD+): FBQ74_02750.
Step 9: Hexanoyl-[acp] + Malonyl-[acyl-carrier protein] => 3-Oxooctanoyl-[acp]. Hexanoyl-[acp] + Malonyl-[acyl-carrier protein] <=> 3-Oxooctanoyl-[acp] + CO2 + Acyl-carrier protein (R04957, EC 2.3.1.179, 2.3.1.41). Catalysed by 3-oxoacyl-[acyl-carrier-protein] synthase I: fabB; 3-oxoacyl-[acyl-carrier-protein] synthase II: fabF.
Step 10: 3-Oxooctanoyl-[acp] <=> (3R)-3-Hydroxyoctanoyl-[acyl-carrier protein]. (3R)-3-Hydroxyoctanoyl-[acyl-carrier protein] + NADP+ <=> 3-Oxooctanoyl-[acp] + NADPH + H+ (R04536, EC 1.1.1.100). Catalysed by 3-oxoacyl-[acyl-carrier protein] reductase: fabG.
Step 11: (3R)-3-Hydroxyoctanoyl-[acyl-carrier protein] <=> trans-Oct-2-enoyl-[acp]. (3R)-3-Hydroxyoctanoyl-[acyl-carrier protein] <=> trans-Oct-2-enoyl-[acp] + H2O (R04537, EC 4.2.1.59). Catalysed by 3-hydroxyacyl-[acyl-carrier protein] dehydratase / trans-2-decenoyl-[acyl-carrier protein] isomerase: fabA; 3-hydroxyacyl-[acyl-carrier-protein] dehydratase: fabZ.
Step 12: trans-Oct-2-enoyl-[acp] <=> Octanoyl-[acp]. Octanoyl-[acp] + NAD+ <=> trans-Oct-2-enoyl-[acp] + NADH + H+ (R04958, EC 1.3.1.9). Catalysed by enoyl-[acyl-carrier protein] reductase / trans-2-enoyl-CoA reductase (NAD+): FBQ74_02750.
Step 13: Octanoyl-[acp] + Malonyl-[acyl-carrier protein] => 3-Oxodecanoyl-[acp]. Octanoyl-[acp] + Malonyl-[acyl-carrier protein] <=> 3-Oxodecanoyl-[acp] + CO2 + Acyl-carrier protein (R04960, EC 2.3.1.179, 2.3.1.41). Catalysed by 3-oxoacyl-[acyl-carrier-protein] synthase I: fabB; 3-oxoacyl-[acyl-carrier-protein] synthase II: fabF.
Step 14: 3-Oxodecanoyl-[acp] <=> (3R)-3-Hydroxydecanoyl-[acyl-carrier protein]. (3R)-3-Hydroxydecanoyl-[acyl-carrier protein] + NADP+ <=> 3-Oxodecanoyl-[acp] + NADPH (R04534, EC 1.1.1.100). Catalysed by 3-oxoacyl-[acyl-carrier protein] reductase: fabG.
Step 15: (3R)-3-Hydroxydecanoyl-[acyl-carrier protein] <=> trans-Dec-2-enoyl-[acp]. (3R)-3-Hydroxydecanoyl-[acyl-carrier protein] <=> trans-Dec-2-enoyl-[acp] + H2O (R04535, EC 4.2.1.59). Catalysed by 3-hydroxyacyl-[acyl-carrier protein] dehydratase / trans-2-decenoyl-[acyl-carrier protein] isomerase: fabA; 3-hydroxyacyl-[acyl-carrier-protein] dehydratase: fabZ.
Step 16: trans-Dec-2-enoyl-[acp] <=> Decanoyl-[acp]. Decanoyl-[acp] + NAD+ <=> trans-Dec-2-enoyl-[acp] + NADH + H+ (R04961, EC 1.3.1.9). Catalysed by enoyl-[acyl-carrier protein] reductase / trans-2-enoyl-CoA reductase (NAD+): FBQ74_02750.
Step 17: Decanoyl-[acp] + Malonyl-[acyl-carrier protein] => 3-Oxododecanoyl-[acp]. Decanoyl-[acp] + Malonyl-[acyl-carrier protein] <=> 3-Oxododecanoyl-[acp] + CO2 + Acyl-carrier protein (R04963, EC 2.3.1.179, 2.3.1.41). Catalysed by 3-oxoacyl-[acyl-carrier-protein] synthase I: fabB; 3-oxoacyl-[acyl-carrier-protein] synthase II: fabF.
Step 18: 3-Oxododecanoyl-[acp] <=> (3R)-3-Hydroxydodecanoyl-[acyl-carrier protein]. (3R)-3-Hydroxydodecanoyl-[acyl-carrier protein] + NADP+ <=> 3-Oxododecanoyl-[acp] + NADPH + H+ (R04964, EC 1.1.1.100). Catalysed by 3-oxoacyl-[acyl-carrier protein] reductase: fabG.
Step 19: (3R)-3-Hydroxydodecanoyl-[acyl-carrier protein] <=> trans-Dodec-2-enoyl-[acp]. (3R)-3-Hydroxydodecanoyl-[acyl-carrier protein] <=> trans-Dodec-2-enoyl-[acp] + H2O (R04965, EC 4.2.1.59). Catalysed by 3-hydroxyacyl-[acyl-carrier protein] dehydratase / trans-2-decenoyl-[acyl-carrier protein] isomerase: fabA; 3-hydroxyacyl-[acyl-carrier-protein] dehydratase: fabZ.
Step 20: trans-Dodec-2-enoyl-[acp] <=> Dodecanoyl-[acyl-carrier protein]. Dodecanoyl-[acyl-carrier protein] + NAD+ <=> trans-Dodec-2-enoyl-[acp] + NADH + H+ (R04724, EC 1.3.1.9). Catalysed by enoyl-[acyl-carrier protein] reductase / trans-2-enoyl-CoA reductase (NAD+): FBQ74_02750.
Step 21: Dodecanoyl-[acyl-carrier protein] + Malonyl-[acyl-carrier protein] => 3-Oxotetradecanoyl-[acp]. Dodecanoyl-[acyl-carrier protein] + Malonyl-[acyl-carrier protein] <=> 3-Oxotetradecanoyl-[acp] + CO2 + Acyl-carrier protein (R04726, EC 2.3.1.179, 2.3.1.41). Catalysed by 3-oxoacyl-[acyl-carrier-protein] synthase I: fabB; 3-oxoacyl-[acyl-carrier-protein] synthase II: fabF.
Step 22: 3-Oxotetradecanoyl-[acp] <=> (3R)-3-Hydroxytetradecanoyl-[acyl-carrier protein]. (3R)-3-Hydroxytetradecanoyl-[acyl-carrier protein] + NADP+ <=> 3-Oxotetradecanoyl-[acp] + NADPH + H+ (R04566, EC 1.1.1.100). Catalysed by 3-oxoacyl-[acyl-carrier protein] reductase: fabG.
Step 23: (3R)-3-Hydroxytetradecanoyl-[acyl-carrier protein] <=> trans-Tetradec-2-enoyl-[acp]. (3R)-3-Hydroxytetradecanoyl-[acyl-carrier protein] <=> trans-Tetradec-2-enoyl-[acp] + H2O (R04568, EC 4.2.1.59). Catalysed by 3-hydroxyacyl-[acyl-carrier protein] dehydratase / trans-2-decenoyl-[acyl-carrier protein] isomerase: fabA; 3-hydroxyacyl-[acyl-carrier-protein] dehydratase: fabZ.
Step 24: trans-Tetradec-2-enoyl-[acp] <=> Tetradecanoyl-[acp]. Tetradecanoyl-[acp] + NAD+ <=> trans-Tetradec-2-enoyl-[acp] + NADH + H+ (R04966, EC 1.3.1.9). Catalysed by enoyl-[acyl-carrier protein] reductase / trans-2-enoyl-CoA reductase (NAD+): FBQ74_02750.
Step 25: Tetradecanoyl-[acp] + Malonyl-[acyl-carrier protein] => 3-Oxohexadecanoyl-[acp]. Tetradecanoyl-[acp] + Malonyl-[acyl-carrier protein] <=> 3-Oxohexadecanoyl-[acp] + CO2 + Acyl-carrier protein (R04968, EC 2.3.1.179, 2.3.1.41). Catalysed by 3-oxoacyl-[acyl-carrier-protein] synthase I: fabB; 3-oxoacyl-[acyl-carrier-protein] synthase II: fabF.
Step 26: 3-Oxohexadecanoyl-[acp] <=> (3R)-3-Hydroxypalmitoyl-[acyl-carrier protein]. (3R)-3-Hydroxypalmitoyl-[acyl-carrier protein] + NADP+ <=> 3-Oxohexadecanoyl-[acp] + NADPH + H+ (R04543, EC 1.1.1.100). Catalysed by 3-oxoacyl-[acyl-carrier protein] reductase: fabG.
Step 27: (3R)-3-Hydroxypalmitoyl-[acyl-carrier protein] <=> trans-Hexadec-2-enoyl-[acp]. (3R)-3-Hydroxypalmitoyl-[acyl-carrier protein] <=> trans-Hexadec-2-enoyl-[acp] + H2O (R04544, EC 4.2.1.59). Catalysed by 3-hydroxyacyl-[acyl-carrier protein] dehydratase / trans-2-decenoyl-[acyl-carrier protein] isomerase: fabA; 3-hydroxyacyl-[acyl-carrier-protein] dehydratase: fabZ.
Step 28: trans-Hexadec-2-enoyl-[acp] <=> Hexadecanoyl-[acp]. Hexadecanoyl-[acp] + NAD+ <=> trans-Hexadec-2-enoyl-[acp] + NADH + H+ (R04969, EC 1.3.1.9). Catalysed by enoyl-[acyl-carrier protein] reductase / trans-2-enoyl-CoA reductase (NAD+): FBQ74_02750.

Fatty acid biosynthesis, initiation (module M00082, partly present):
Step 1: Acetyl-CoA <=> Malonyl-CoA. ATP + Acetyl-CoA + HCO3- <=> ADP + Orthophosphate + Malonyl-CoA (R00742, EC 6.4.1.2). Catalysed by acetyl-CoA carboxylase, biotin carboxylase subunit: accC (FBQ74_16395); acetyl-CoA carboxylase carboxyl transferase subunit beta: FBQ74_06540; acetyl-CoA carboxylase biotin carboxyl carrier protein: FBQ74_16390.
Step 2: Malonyl-CoA => Malonyl-[acyl-carrier protein]. Malonyl-CoA + Acyl-carrier protein <=> CoA + Malonyl-[acyl-carrier protein] (R01626, EC 2.3.1.39). Catalysed by [acyl-carrier-protein] S-malonyltransferase: fabD (FBQ74_09760).
Step 3: From the substrate of step 1: Acetyl-CoA => Acetyl-[acyl-carrier protein]. Reaction R01624. No gene is listed for this step.
Step 4: Acetyl-[acyl-carrier protein] + Malonyl-[acyl-carrier protein] => Acetoacetyl-[acp]. Reaction R04355 (fabB, fabF), as in step 1 of module M00083.
  Alternative to steps 3-4: Acetyl-CoA + Malonyl-[acyl-carrier protein] => Acetoacetyl-[acp]. Acetyl-CoA + Malonyl-[acyl-carrier protein] <=> Acetoacetyl-[acp] + CoA + CO2 (R10707, EC 2.3.1.180). Catalysed by 3-oxoacyl-[acyl-carrier-protein] synthase III: FBQ74_09765.

Further reactions:
  Hexadecanoic acid => Palmitoyl-CoA. ATP + Hexadecanoic acid + CoA <=> AMP + Palmitoyl-CoA + Diphosphate (R01280, EC 6.2.1.3). Catalysed by long-chain-fatty-acid---CoA ligase: FBQ74_03500, fadD (FBQ74_06285), FBQ74_06905.
  Acyl-[acyl-carrier protein] + Malonyl-[acyl-carrier protein] => 3-Oxoacyl-[acyl-carrier protein]. Acyl-[acyl-carrier protein] + Malonyl-[acyl-carrier protein] <=> 3-Oxoacyl-[acyl-carrier protein] + CO2 + Acyl-carrier protein (R02768, EC 2.3.1.179, 2.3.1.41). Catalysed by 3-oxoacyl-[acyl-carrier-protein] synthase I: fabB; 3-oxoacyl-[acyl-carrier-protein] synthase II: fabF.
  3-Oxoacyl-[acyl-carrier protein] <=> (3R)-3-Hydroxyacyl-[acyl-carrier protein]. (3R)-3-Hydroxyacyl-[acyl-carrier protein] + NADP+ <=> 3-Oxoacyl-[acyl-carrier protein] + NADPH + H+ (R02767, EC 1.1.1.100). Catalysed by 3-oxoacyl-[acyl-carrier protein] reductase: fabG.
  (3R)-3-Hydroxyacyl-[acyl-carrier protein] <=> trans-2,3-Dehydroacyl-[acyl-carrier protein]. (3R)-3-Hydroxyacyl-[acyl-carrier protein] <=> trans-2,3-Dehydroacyl-[acyl-carrier protein] + H2O (R10208, EC 4.2.1.59). Catalysed by 3-hydroxyacyl-[acyl-carrier protein] dehydratase / trans-2-decenoyl-[acyl-carrier protein] isomerase: fabA; 3-hydroxyacyl-[acyl-carrier-protein] dehydratase: fabZ.
  trans-2,3-Dehydroacyl-[acyl-carrier protein] <=> Acyl-[acyl-carrier protein]. Acyl-[acyl-carrier protein] + NAD+ <=> trans-2,3-Dehydroacyl-[acyl-carrier protein] + NADH + H+ (R01403, EC 1.3.1.9). Catalysed by enoyl-[acyl-carrier protein] reductase / trans-2-enoyl-CoA reductase (NAD+): FBQ74_02750.
  Hexadecanoyl-[acp] + Malonyl-[acyl-carrier protein] => 3-Oxostearoyl-[acp]. Hexadecanoyl-[acp] + Malonyl-[acyl-carrier protein] <=> 3-Oxostearoyl-[acp] + Acyl-carrier protein + CO2 (R07762, EC 2.3.1.179, 2.3.1.41). Catalysed by 3-oxoacyl-[acyl-carrier-protein] synthase I: fabB; 3-oxoacyl-[acyl-carrier-protein] synthase II: fabF.
  3-Oxostearoyl-[acp] <=> (3R)-3-Hydroxyoctadecanoyl-[acyl-carrier protein]. 3-Oxostearoyl-[acp] + NADPH + H+ <=> (3R)-3-Hydroxyoctadecanoyl-[acyl-carrier protein] + NADP+ (R07763, EC 1.1.1.100). Catalysed by 3-oxoacyl-[acyl-carrier protein] reductase: fabG.
  (3R)-3-Hydroxyoctadecanoyl-[acyl-carrier protein] <=> (2E)-Octadecenoyl-[acp]. (3R)-3-Hydroxyoctadecanoyl-[acyl-carrier protein] <=> (2E)-Octadecenoyl-[acp] + H2O (R07764, EC 2.3.1.-, 4.2.1.-). Catalysed by 3-hydroxyacyl-[acyl-carrier-protein] dehydratase: fabZ.
  trans-Dec-2-enoyl-[acp] <=> cis-Dec-3-enoyl-[acp] (R07639, EC 5.3.3.14). Catalysed by 3-hydroxyacyl-[acyl-carrier protein] dehydratase / trans-2-decenoyl-[acyl-carrier protein] isomerase: fabA.
  Long-chain fatty acid => Long-chain acyl-CoA. ATP + Long-chain fatty acid + CoA <=> AMP + Diphosphate + Long-chain acyl-CoA (R00390, EC 6.2.1.3). Catalysed by long-chain-fatty-acid---CoA ligase: FBQ74_03500, fadD, FBQ74_06905.

Other genes on the map:
  acpP (FBQ74_09750): acyl carrier protein [K02078]

Compounds on the reference map, across all species:
Acetyl-CoA; Malonyl-CoA; Palmitoyl-CoA; Acyl-[acyl-carrier protein]; Acyl-carrier protein; Hexadecanoic acid; Malonate; Long-chain fatty acid; 3-Oxoacyl-[acyl-carrier protein]; trans-2,3-Dehydroacyl-[acyl-carrier protein]; (9Z)-Octadecenoic acid; Oleoyl-[acyl-carrier protein]; Malonyl-[acyl-carrier protein]; (3R)-3-Hydroxyacyl-[acyl-carrier protein]; Octadecanoic acid; Decanoic acid; Dodecanoic acid; Long-chain acyl-CoA; Acetyl-[acyl-carrier protein]; Octadecanoyl-[acyl-carrier protein]; cis-Dec-3-enoyl-[acp]; But-2-enoyl-[acyl-carrier protein]; (3R)-3-Hydroxybutanoyl-[acyl-carrier protein]; (3R)-3-Hydroxydecanoyl-[acyl-carrier protein]; (3R)-3-Hydroxyoctanoyl-[acyl-carrier protein]; (3R)-3-Hydroxypalmitoyl-[acyl-carrier protein]; (3R)-3-Hydroxytetradecanoyl-[acyl-carrier protein]; Dodecanoyl-[acyl-carrier protein]; Acetoacetyl-[acp]; Butyryl-[acp]; 3-Oxohexanoyl-[acp]; (3R)-3-Hydroxyhexanoyl-[acyl-carrier protein]; trans-Hex-2-enoyl-[acp]; Hexanoyl-[acp]; 3-Oxooctanoyl-[acp]; trans-Oct-2-enoyl-[acp]; Octanoyl-[acp]; 3-Oxodecanoyl-[acp]; trans-Dec-2-enoyl-[acp]; Decanoyl-[acp]; 3-Oxododecanoyl-[acp]; (3R)-3-Hydroxydodecanoyl-[acyl-carrier protein]; trans-Dodec-2-enoyl-[acp]; 3-Oxotetradecanoyl-[acp]; trans-Tetradec-2-enoyl-[acp]; Tetradecanoyl-[acp]; 3-Oxohexadecanoyl-[acp]; trans-Hexadec-2-enoyl-[acp]; Hexadecanoyl-[acp]; Octanoic acid; Tetradecanoic acid; (9Z)-Hexadecenoic acid; 3-Oxostearoyl-[acp]; (3R)-3-Hydroxyoctadecanoyl-[acyl-carrier protein]; (2E)-Octadecenoyl-[acp]; Hexadecenoyl-[acyl-carrier protein]; Long-chain acyl-[acyl-carrier protein]; n-7 Unsaturated acyl-[acyl-carrier protein]

Modules complete in this genome:
  beta-Oxidation, acyl-CoA synthesis (M00086)
  Fatty acid biosynthesis, elongation (M00083)

Related pathways:
  Citrate cycle (TCA cycle); Fatty acid degradation; beta-Alanine metabolism; Glycerolipid metabolism; Glycerophospholipid metabolism; Pyruvate metabolism; Lipoic acid metabolism
